Protoheme biosynthesis in Thiemannella venezuelensis

Class: Porphyrin-containing compound metabolism. Proteins placed by automatic annotation (unreviewed entries).

Member: coproporphyrinogen III oxidase (coproporphyrin-forming) (EC 1.3.3.15). Genes: FHS22_003611 (A0A841D760)
  coproporphyrinogen III + 3 O2 = coproporphyrin III + 3 H2O2 [RHEA:43436]
Member: coproporphyrin ferrochelatase (EC 4.99.1.9). Genes: cpfC (FHS22_003550, A0A841DA54)
  Fe-coproporphyrin III + 2 H(+) = coproporphyrin III + Fe(2+) [RHEA:49572]
